EMBL GEMs Dactylosporangium aurantiacum NRRL B 8018: Glycine and Serine Metabolism
Organism: Dactylosporangium aurantiacum NRRL B 8018
11 reactions and 21 genes.
The model file names no subsystems; reactions are grouped by the subsystem or pathway that their identifiers have in BiGG, VMH, KEGG or MetaCyc, so a group may be only a fragment of its pathway.

1. D-serine dehydrogenase (DSERDHr)
   NADP+ + D-Serine <=> 2-Aminomalonate semialdehyde + H+ + NADPH  (cytosol)
   Genes: WP_033363461.1

2. L-serine dehydrogenase (LSERDHr), EC 1.1.1.276
   NADP+ + L-Serine <=> 2-Aminomalonate semialdehyde + H+ + NADPH  (cytosol)
   Genes: WP_033360737.1 or WP_033363461.1

3. Glycerate kinase (GLYCK2), EC 2.7.1.31
   ATP + (R)-Glycerate => D-Glycerate 2-phosphate + ADP + H+  (cytosol)
   Genes: WP_033362503.1

4. Phosphoglycerate dehydrogenase (PGCD), EC 1.1.1.95
   3-Phospho-D-glycerate + NAD+ => 3-Phosphohydroxypyruvate + H+ + NADH  (cytosol)
   Genes: WP_033364365.1 or WP_033364557.1 or WP_081970652.1

5. Phosphoserine transaminase (PSERT), EC 2.6.1.52
   3-Phosphohydroxypyruvate + L-Glutamate => 2-Oxoglutarate + O-Phospho-L-serine  (cytosol)
   Genes: WP_033364903.1

6. Phosphoserine phosphatase (L-serine) (PSP_L), EC 3.1.3.3
   H2O + O-Phospho-L-serine => Phosphate + L-Serine  (cytosol)
   Genes: WP_033363213.1 or WP_081970697.1 or WP_081971377.1

7. Glycine hydroxymethyltransferase, reversible (GHMT2r), EC 2.1.2.1
   L-Serine + 5,6,7,8-Tetrahydrofolate <=> Glycine + H2O + 5,10-Methylenetetrahydrofolate  (cytosol)
   Genes: WP_033356738.1 or WP_033362328.1 or WP_033364563.1

8. Glycine C-acetyltransferase (GLYAT), EC 2.3.1.37
   Acetyl-CoA + Glycine <=> L-2-Amino-3-oxobutanoate + CoA  (cytosol)
   Genes: WP_033358430.1

9. L-serine deaminase (SERD_L), EC 4.3.1.19
   L-Serine => Ammonium + Pyruvate  (cytosol)
   Genes: WP_033357548.1 or WP_033359655.1 or WP_033362754.1 or WP_052387779.1

10. Sarcosine oxidase (SARCOX), EC 1.5.3.1
   H2O + O2 + Sarcosine => Formaldehyde + Glycine + Hydrogen peroxide  (cytosol)
   Genes: WP_033367687.1

11. L-threonine dehydrogenase (THRD), EC 1.1.1.103
   NAD+ + L-Threonine => L-2-Amino-3-oxobutanoate + H+ + NADH  (cytosol)
   Genes: WP_033359292.1 or WP_033367796.1